Organism: Rufibacter tibetensis. Proteins placed by automatic annotation (unreviewed entries).

Member: lipid IVA 3-deoxy-D-manno-octulosonic acid transferase (EC 2.4.99.12). Genes: DC20_03185 (A0A0P0C9N7)
  lipid IVA (E. coli) + CMP-3-deoxy-beta-D-manno-octulosonate = alpha-Kdo-(2->6)-lipid IVA (E. coli) + CMP + H(+) [RHEA:28066]

Pathway: LPS core biosynthesis (bacterial outer membrane biogenesis) in Rufibacter tibetensis.
